Other types of O-glycan biosynthesis - Leguminivora glycinivorella (soybean pod borer)
KEGG pathway lgly00514
Organism: Leguminivora glycinivorella (soybean pod borer) (Eukaryotes > Animals > Insects > Lepidoptera)
The steps and any description are KEGG's general ones. This genome's genes are matched to them by orthology.
Class: Metabolism > Glycan biosynthesis and metabolism

O-linked glycosylation is the attachment of monosaccharides to the hydroxyl groups of amino acids, mostly serine and threonine, and is found in eukaryotes, archaea and bacteria. O-glycans exhibit diverse types of modifications where the innermost monosaccharide is N-acetylgalactosamine (map00512), mannose in mammals (map00515), and others (this map) including N-acetylglucosamine, fucose, glucose, galactose, mannose in yeast and arabinose in plants.

Reactions:
  UDP-alpha-D-galactose + Procollagen 5-hydroxy-L-lysine <=> UDP + 5-(D-Galactosyloxy)-L-lysine-procollagen (R03380, EC 2.4.1.50). Catalysed by collagen beta-1,O-galactosyltransferase: Cap-d3 (125241274).
  UDP-N-acetyl-D-galactosamine + [Protein]-L-serine <=> UDP + Tn antigen (R05907, EC 2.4.1.41). Catalysed by polypeptide N-acetylgalactosaminyltransferase: 125226909, Pgant7 (125228080), 125229192, 125231353, Pgant5 (125231358), 125241530.
  UDP-D-galactose + Tn antigen <=> UDP + Thomsen-Friedenreich antigen (R05908, EC 2.4.1.122). Catalysed by glycoprotein-N-acetylgalactosamine 3-beta-galactosyltransferase: C1GalTA (125230672).
  Dolichyl phosphate D-mannose + [Protein]-L-serine <=> Dolichyl phosphate + G13027 (R07620, EC 2.4.1.109). Catalysed by dolichyl-phosphate-mannose-protein mannosyltransferase: rt (125227548), twisted (125232592).
  UDP-D-xylose + G13051 <=> UDP + G03532 (R09290, EC 2.4.2.42). Catalysed by UDP-D-xylose:beta-D-glucoside alpha-1,3-D-xylosyltransferase: shams (125232906).
  GDP-L-fucose + [Protein]-L-serine <=> GDP + G13052 (R09295, EC 2.4.1.221). Catalysed by peptide-O-fucosyltransferase: pofut2 (125239913).
  UDP-N-acetyl-D-glucosamine + G13052 <=> UDP + G13053 (R09296, EC 2.4.1.222). Catalysed by fringe: Fng (125228117).
  UDP-N-acetyl-D-glucosamine + [Protein]-L-serine <=> UDP + G12573 (R09304, EC 2.4.1.255). Catalysed by protein O-GlcNAc transferase: sxc (125229388), 125240724; EGF domain-specific O-GlcNAc transferase: Eogt (125227201).
  UDP-D-glucose + [Protein]-L-serine <=> UDP + G13051 (R09315, EC 2.4.1.376). Catalysed by EGF-domain serine glucosyl/xylosyltransferase: 125241071.
  UDP-D-glucose + G13052 <=> UDP + G10981 (R09316, EC 2.4.1.-). Catalysed by UDP-glucose:O-linked fucose beta-1,3-glucosyltransferase: 125227734.

Other genes on the map:
  FucTB (125233168): alpha-(1,3)-fucosyltransferase 10 isoform X1 [K09669; EC 2.4.1.221]
